UDP-alpha-D-xylose biosynthesis in Sphingomonas crocodyli

Class: Nucleotide-sugar biosynthesis. Proteins placed by automatic annotation (unreviewed entries).

Other members. Genes: EOD43_14435 (A0A437MBD3)
